menaquinol-11 biosynthesis in Minicystis rosea
Subsystem of Minicystis-rosea (paromita98/RECONSTRUCTION-OF-GENOME-SCALE-METABOLIC-MODEL), a genome-scale metabolic model of Minicystis rosea. It holds 5 reactions.

- S-Adenosyl-L-methionine + Demethylphylloquinone => H+ + S-Adenosyl-homocysteine + Vitamin K1 in the cytosol. rxn04674 (EC 2.1.1.163), no gene assigned.
- 1-4-Dihydroxy-2-naphthoate + Farnesylfarnesylgeraniol => CO2 + PPi + 2-Demethylmenaquinol 8 in the cytosol. 1,4-dihydroxy-2-naphthoate octaprenyltransferase (EC 2.5.1.74), no gene assigned.
- S-Adenosyl-L-methionine + 2-Demethylmenaquinol 8 => H+ + S-Adenosyl-homocysteine + Menaquinol 8 in the cytosol. S-adenosylmethione:2-demthylmenaquinole methyltransferase (menaquinone 8) (EC 2.1.1.163), no gene assigned.
- 1-4-Dihydroxy-2-naphthoate + all-trans-Hexaprenyl diphosphate => CO2 + PPi + 2-[(2E,6E,10E,14E,18E)-3,7,11,15,19,23-hexamethyltetracosa-2,6,10,14,18,22-hexaen-1-yl]naphthalene-1,4-diol in the cytosol. 1-4-dihydroxy-2-naphthoate-hexaprenyltransferase (EC 2.5.1.74), no gene assigned.
- S-Adenosyl-L-methionine + 2-[(2E,6E,10E,14E,18E)-3,7,11,15,19,23-hexamethyltetracosa-2,6,10,14,18,22-hexaen-1-yl]naphthalene-1,4-diol => H+ + S-Adenosyl-homocysteine + Menaquinol6 in the cytosol. RXN-9220 (EC 2.1.1.163), no gene assigned.